Regulon: Phvul.001G008200 targets
Species: Phaseolus vulgaris
Database: PlantRegMap
Method: promoter motif matches that lie in conserved elements or pass the FunTFBS conservation filter

Targets with a functional binding site (FunTFBS) (15):
Phvul.004G092100, Phvul.005G040000, Phvul.008G016000, Phvul.003G181700, Phvul.007G052700, Phvul.006G097900, Phvul.002G324400, Phvul.009G181100, Phvul.005G124900, Phvul.001G034100, Phvul.009G252200, Phvul.002G022000, Phvul.008G091500, Phvul.006G103500, Phvul.005G119100

Targets with a motif in a conserved element (68):
Phvul.001G008400, Phvul.001G022300, Phvul.001G094000, Phvul.001G102400, Phvul.001G102700, Phvul.001G109500, Phvul.001G113900, Phvul.001G149600, Phvul.001G212400, Phvul.001G264100, Phvul.001G266100, Phvul.002G000100, Phvul.002G136200, Phvul.002G155900, Phvul.002G181700, Phvul.002G212700, Phvul.002G222100, Phvul.002G328700, Phvul.003G148200, Phvul.003G180300, Phvul.003G213600, Phvul.003G254200, Phvul.004G001300, Phvul.004G052500, Phvul.004G124400,
Phvul.004G147800, Phvul.005G104400, Phvul.005G108200, Phvul.005G119500, Phvul.005G158600, Phvul.005G173000, Phvul.006G020400, Phvul.006G020500, Phvul.006G033600, Phvul.006G047600, Phvul.006G049400, Phvul.006G056700, Phvul.006G102100, Phvul.006G135700, Phvul.006G170000, Phvul.006G183100, Phvul.007G056700, Phvul.007G066200, Phvul.007G182100, Phvul.007G184400, Phvul.007G186400, Phvul.007G212600, Phvul.007G232700, Phvul.008G026800, Phvul.008G041300,
Phvul.008G062000, Phvul.008G122600, Phvul.008G214600, Phvul.008G224700, Phvul.008G235700, Phvul.008G246000, Phvul.009G078800, Phvul.009G110600, Phvul.009G139600, Phvul.009G147400, Phvul.009G203100, Phvul.009G224800, Phvul.010G053600, Phvul.010G102300, Phvul.010G143400, Phvul.010G161200, Phvul.010G161300, Phvul.011G142300
